# Teichoic acid biosynthesis - Sutterella faecalis
KEGG pathway sutk00552
Organism: Sutterella faecalis (Prokaryotes > Bacteria > Betaproteobacteria > Sutterella)
Genes are placed on KEGG's reference pathway by orthology. The organism may not use every step.
Class: Metabolism > Glycan biosynthesis and metabolism

[Reactions]
  CDP-choline + (FucNAc4N)1 (GalNAc)2 (Glc)1 (Rib-ol)1 (P)1 (PP-Und)1 => (Cho)1 (FucNAc4N)1 (GalNAc)2 (Glc)1 (Rib-ol)1 (P)2 (PP-Und)1. CDP-choline + G13199 <=> CMP + G13200 (R12821, EC 2.7.8.-). Catalysed by lipopolysaccharide cholinephosphotransferase: FG381_09700.
  di-trans,poly-cis-Undecaprenyl diphosphate => di-trans,poly-cis-Undecaprenyl phosphate. di-trans,poly-cis-Undecaprenyl diphosphate + H2O <=> di-trans,poly-cis-Undecaprenyl phosphate + Orthophosphate (R05627, EC 3.6.1.27). Catalysed by undecaprenyl-diphosphatase: FG381_06880.
